# Butanoate metabolism - Thalassotalea sp. HSM 43
KEGG pathway tht00650
Organism: Thalassotalea sp. HSM 43 (Prokaryotes > Bacteria > other Gammaproteobacteria > Thalassotalea)
Derived from the reference map by orthology, which does not show that the pathway is active here.
Class: Metabolism > Carbohydrate metabolism

[GABA (gamma-Aminobutyrate) shunt (module M00027, partly present)]
Step 1: L-Glutamate => 4-Aminobutanoate. Reaction R00261. No gene is listed for this step.
Step 2: 4-Aminobutanoate <=> Succinate semialdehyde. 4-Aminobutanoate + 2-Oxoglutarate <=> Succinate semialdehyde + L-Glutamate (R01648, EC 2.6.1.19). Catalysed by 4-aminobutyrate aminotransferase / (S)-3-amino-2-methylpropionate transaminase / 5-aminovalerate transaminase: gabT (E2K93_09190). Alternatively: 4-Aminobutanoate + Pyruvate <=> Succinate semialdehyde + L-Alanine (R10178, EC 2.6.1.96). Catalysed by 4-aminobutyrate---pyruvate transaminase: E2K93_06495.
Step 3: Succinate semialdehyde => Succinate. Succinate semialdehyde + NAD+ + H2O <=> Succinate + NADH + H+ (R00713, EC 1.2.1.16). Catalysed by succinate-semialdehyde dehydrogenase / glutarate-semialdehyde dehydrogenase: E2K93_07390, E2K93_09195. Alternatively: Succinate semialdehyde + NADP+ + H2O <=> Succinate + NADPH + H+ (R00714, EC 1.2.1.16, 1.2.1.79). Catalysed by succinate-semialdehyde dehydrogenase / glutarate-semialdehyde dehydrogenase: E2K93_07390, E2K93_09195.

[Further reactions]
- Acetyl-CoA <=> Acetoacetyl-CoA. 2 Acetyl-CoA <=> CoA + Acetoacetyl-CoA (R00238, EC 2.3.1.9). Catalysed by acetyl-CoA C-acetyltransferase: E2K93_16500, E2K93_14195, E2K93_14320, E2K93_14335.
- (S)-3-Hydroxy-3-methylglutaryl-CoA => Acetoacetate + Acetyl-CoA. (S)-3-Hydroxy-3-methylglutaryl-CoA <=> Acetyl-CoA + Acetoacetate (R01360, EC 4.1.3.4). Catalysed by hydroxymethylglutaryl-CoA lyase: E2K93_09055, E2K93_14165.
- Acetoacetate <=> Acetoacetyl-CoA. Succinyl-CoA + Acetoacetate <=> Succinate + Acetoacetyl-CoA (R00410, EC 2.8.3.5). Catalysed by 3-oxoacid CoA-transferase subunit A: E2K93_14330; 3-oxoacid CoA-transferase subunit B: E2K93_14325.
- Succinate <=> Fumarate. Quinone + Succinate <=> Hydroquinone + Fumarate (R02164, EC 1.3.5.1). Catalysed by succinate dehydrogenase flavoprotein subunit: sdhA (E2K93_15175); succinate dehydrogenase iron-sulfur subunit: E2K93_15180; succinate dehydrogenase cytochrome b subunit: sdhC (E2K93_15165); succinate dehydrogenase membrane anchor subunit: sdhD (E2K93_15170).
- Pyruvate => Acetyl-CoA. Acetyl-CoA + Formate <=> CoA + Pyruvate (R00212, EC 2.3.1.54). Catalysed by formate C-acetyltransferase: pflB (E2K93_11280).
- Pyruvate => (S)-2-Acetolactate. (S)-2-Acetolactate + CO2 <=> 2 Pyruvate (R00226, EC 2.2.1.6). Catalysed by acetolactate synthase I/II/III large subunit: E2K93_15485, E2K93_00890, E2K93_13070; acetolactate synthase I/III small subunit: ilvN (E2K93_15480).
- Pyruvate => Acetyl-CoA. 2 Reduced ferredoxin + Acetyl-CoA + CO2 + 2 H+ <=> 2 Oxidized ferredoxin + Pyruvate + CoA (R01196, EC 1.2.7.11). Catalysed by 2-oxoglutarate/2-oxoacid ferredoxin oxidoreductase subunit alpha: E2K93_16350; 2-oxoglutarate/2-oxoacid ferredoxin oxidoreductase subunit beta: E2K93_16345.
- Butanal => Butanoyl-CoA. Butanal + CoA + NAD+ <=> Butanoyl-CoA + NADH + H+ (R01172, EC 1.2.1.10, 1.2.1.87). Catalysed by acetaldehyde dehydrogenase / alcohol dehydrogenase: adhE (E2K93_02065); acetaldehyde/propanal dehydrogenase: E2K93_11205.
- Crotonoyl-CoA => Butanoyl-CoA. Butanoyl-CoA + NAD+ <=> Crotonoyl-CoA + NADH + H+ (R01171, EC 1.3.1.44). Catalysed by enoyl-[acyl-carrier protein] reductase / trans-2-enoyl-CoA reductase (NAD+): E2K93_12340.
- Crotonoyl-CoA <=> (S)-3-Hydroxybutanoyl-CoA. (S)-3-Hydroxybutanoyl-CoA <=> Crotonoyl-CoA + H2O (R03026, EC 4.2.1.17). Catalysed by 3-hydroxyacyl-CoA dehydrogenase / enoyl-CoA hydratase / 3-hydroxybutyryl-CoA epimerase: fadJ (E2K93_02640); 3-hydroxyacyl-CoA dehydrogenase / enoyl-CoA hydratase / 3-hydroxybutyryl-CoA epimerase / enoyl-CoA isomerase: fadB (E2K93_05250).
- (S)-3-Hydroxybutanoyl-CoA <=> Acetoacetyl-CoA. (S)-3-Hydroxybutanoyl-CoA + NAD+ <=> Acetoacetyl-CoA + NADH + H+ (R01975, EC 1.1.1.35). Catalysed by 3-hydroxyacyl-CoA dehydrogenase / enoyl-CoA hydratase / 3-hydroxybutyryl-CoA epimerase: fadJ; 3-hydroxyacyl-CoA dehydrogenase / enoyl-CoA hydratase / 3-hydroxybutyryl-CoA epimerase / enoyl-CoA isomerase: fadB.
- (S)-3-Hydroxybutanoyl-CoA <=> (R)-3-Hydroxybutanoyl-CoA (R03276, EC 5.1.2.3). Catalysed by 3-hydroxyacyl-CoA dehydrogenase / enoyl-CoA hydratase / 3-hydroxybutyryl-CoA epimerase: fadJ; 3-hydroxyacyl-CoA dehydrogenase / enoyl-CoA hydratase / 3-hydroxybutyryl-CoA epimerase / enoyl-CoA isomerase: fadB.
- Maleic acid <=> Fumarate (R01087, EC 5.2.1.1). Catalysed by maleate isomerase: E2K93_09040, E2K93_09090.
- Glutaconyl-1-CoA => Crotonoyl-CoA. Glutaconyl-1-CoA <=> Crotonoyl-CoA + CO2 (R03028, EC 1.3.8.6, 7.2.4.5). Catalysed by carboxybiotin decarboxylase: E2K93_12265.
